Polypeptide chain elongation in Streptomyces angustmyceticus

Class: Protein biosynthesis. Proteins placed by automatic annotation (unreviewed entries).

Other members. Genes: efp (San01_67640, A0A5J4LRZ2)
